Organism: Oceanococcus atlanticus. Proteins placed by automatic annotation (unreviewed entries).

Sub-pathway: 3-deoxy-D-manno-octulosonate from D-ribulose 5-phosphate
Step 2 of 3: 3-deoxy-8-phosphooctulonate synthase (EC 2.5.1.55). Genes: kdsA (ATO7_08272, A0A1Y1SDG5)
  D-arabinose 5-phosphate + phosphoenolpyruvate + H2O = 3-deoxy-alpha-D-manno-2-octulosonate-8-phosphate + phosphate [RHEA:14053]

Pathway: 3-deoxy-D-manno-octulosonate biosynthesis (carbohydrate biosynthesis) in Oceanococcus atlanticus.
